L-valine biosynthesis in Pontimicrobium aquaticum

Class: Amino-acid biosynthesis. Proteins placed by automatic annotation (unreviewed entries).

Sub-pathway: L-valine from pyruvate
Step 1 of 4: acetolactate synthase (EC 2.2.1.6). Genes: ilvB (E5167_03170, A0A4U0EYH7), ilvN (E5167_03175, A0A4V6WEB9)
  2 pyruvate + H(+) = (2S)-2-acetolactate + CO2 [RHEA:25249]
Step 2 of 4: ketol-acid reductoisomerase (NADP(+)) (EC 1.1.1.86); ketol-acid reductoisomerase [NAD(P)(+)] (EC 1.1.1.383). Genes: ilvC (E5167_03180, A0A4U0EYF6)
  (2R)-2,3-dihydroxy-3-methylbutanoate + NADP(+) = (2S)-2-acetolactate + NADPH + H(+) [RHEA:22068]
  (2R,3R)-2,3-dihydroxy-3-methylpentanoate + NADP(+) = (S)-2-ethyl-2-hydroxy-3-oxobutanoate + NADPH + H(+) [RHEA:13493]
Step 3 of 4: dihydroxy-acid dehydratase (EC 4.2.1.9). Genes: ilvD (E5167_03165, A0A4U0EY63)
  (2R,3R)-2,3-dihydroxy-3-methylpentanoate = (S)-3-methyl-2-oxopentanoate + H2O [RHEA:27694]
  (2R)-2,3-dihydroxy-3-methylbutanoate = 3-methyl-2-oxobutanoate + H2O [RHEA:24809]
Step 4 of 4: branched-chain-amino-acid transaminase (EC 2.6.1.42). Genes: E5167_04085 (A0A4U0F091)
  L-leucine + 2-oxoglutarate = 4-methyl-2-oxopentanoate + L-glutamate [RHEA:18321]
  L-valine + 2-oxoglutarate = 3-methyl-2-oxobutanoate + L-glutamate [RHEA:24813]
  L-isoleucine + 2-oxoglutarate = (S)-3-methyl-2-oxopentanoate + L-glutamate [RHEA:24801]
Step 4 of 4: branched-chain-amino-acid transaminase (EC 2.6.1.42). Genes: E5167_05000 (A0A4U0EZF0)
  L-isoleucine + 2-oxoglutarate = (S)-3-methyl-2-oxopentanoate + L-glutamate [RHEA:24801]
  L-valine + 2-oxoglutarate = 3-methyl-2-oxobutanoate + L-glutamate [RHEA:24813]
  L-leucine + 2-oxoglutarate = 4-methyl-2-oxopentanoate + L-glutamate [RHEA:18321]
